Bacillus paranthracis NCCP 14796

Carbohydrate-active enzymes of this genome, by CAZy family (locus or protein name [GenBank protein]).
Taxonomy ID: 2026186
Lineage: cellular organisms; Bacteria; Bacillati; Bacillota; Bacilli; Caryophanales; Bacillaceae; Bacillus; Bacillus cereus group
Glycoside Hydrolases (GH) in 25 proteins; GlycosylTransferases (GT) in 23 proteins; Carbohydrate Esterases (CE) in 10 proteins; Auxiliary Activitys (AA) in 2 proteins; Carbohydrate-Binding Modules (CBM) in 11 proteins

GH4 (1): FOW48_26265 (CelF) [QHG37505.1]
GH13 (4): FOW48_02260 [QHG33403.1]; FOW48_20225 (MalL) [QHG36466.1]; FOW48_06100 [QHG34056.1]; FOW48_03395 (TreC) [QHG33588.1]
GH18 (1): FOW48_18440 [QHG36153.1]
GH18+CBM2 (1): FOW48_02400 [QHG33426.1]
GH23 (1): FOW48_08560 [QHG34499.1]
GH25 (2): FOW48_13605 [QHG35351.1]; FOW48_10635 [QHG34855.1]
GH73 (2): FOW48_09080 [QHG34586.1]; FOW48_26740 [QHG37724.1]
GH78 (1): FOW48_11090 [QHG34934.1]
GH95+CBM51 (1): FOW48_15655 [QHG35690.1]
GH112 (1): FOW48_09885 (GnpA) [QHG34728.1]
GH113 (1): FOW48_16095 [QHG35757.1]
GH126 (1): FOW48_26370 [QHG37522.1]
GH170 (3): FOW48_04480 [QHG33761.1]; FOW48_04305 [QHG33729.1]; FOW48_04335 [QHG33735.1]
GHnc (1): FOW48_09745 [QHG34705.1]
GT1 (2): FOW48_10270 [QHG34794.1]; FOW48_13490 [QHG35329.1]
GT2 (3): FOW48_11270 [QHG34962.1]; FOW48_06355 [QHG34105.1]; FOW48_06335 [QHG34102.1]
GT2+GT2 (2): FOW48_02700 [QHG33481.1]; FOW48_02715 [QHG33484.1]
GT4 (2): FOW48_23930 [QHG37119.1]; FOW48_07935 (BshA) [QHG34388.1]
GT4+GT2 (1): FOW48_01645 [QHG33301.1]
GT5 (1): FOW48_24460 (GlgA) [QHG37213.1]
GT26 (1): FOW48_13840 [QHG35394.1]
GT28 (1): FOW48_19385 (MurG) [QHG36321.1]
GT35 (1): FOW48_24455 (GlgP) [QHG37212.1]
GT51 (3): FOW48_07530 [QHG34318.1]; FOW48_02970 [QHG33512.1]; FOW48_08005 [QHG34402.1]
GT102 (1): FOW48_11275 [QHG34963.1]
GT119 (4): FOW48_19390 (SpovE) [QHG36322.1]; FOW48_19875 [QHG36406.1]; FOW48_20975 [QHG36596.1]; FOW48_06330 [QHG34101.1]
CE4 (7): FOW48_00875 (PdaB) [QHG33188.1]; FOW48_17780 (PdaB) [QHG36042.1]; FOW48_09760 [QHG34707.1]; FOW48_09705 [QHG34698.1]; FOW48_14570 [QHG35510.1]; FOW48_09180 [QHG34606.1]; FOW48_18850 [QHG36218.1]
CE9 (2): FOW48_09900 (NagA) [QHG34731.1]; FOW48_20450 (NagA) [QHG37633.1]
CE14 (1): FOW48_07930 (Bshb1) [QHG34387.1]
AA10 (1): FOW48_13635 [QHG35356.1]
AA10+CBM5 (1): FOW48_13485 [QHG35328.1]
CBM34+GH13 (1): FOW48_20220 [QHG36465.1]
CBM41+CBM48+GH13 (1): FOW48_13195 (PulA) [QHG35279.1]
CBM48+GH13 (1): FOW48_24475 (GlgB) [QHG37216.1]
CBM50 (2): FOW48_07650 [QHG34338.1]; FOW48_07685 [QHG34344.1]
CBM68+CBM48+GH13 (1): FOW48_23615 (PulA) [QHG37066.1]